# RNA biosynthesis > RNA polymerase III-dependent transcription > TFIIIc transcription factor complex > promotor-binding component TFC3

Organism: Gossypium hirsutum
Source: MapMan bin assignment (PLAZA 5.0)

Genes assigned to this bin (6):
- Gohir.D06G200300
- Gohir.D01G092950
- Gohir.A06G192400
- Gohir.A05G405950
- Gohir.D04G009700
- Gohir.A01G106450

Identifier: 15.4.4.3
Parent bin: RNA biosynthesis > RNA polymerase III-dependent transcription > TFIIIc transcription factor complex
